# Fructose and mannose metabolism - Massilia varians
KEGG pathway mvar00051
Organism: Massilia varians (Prokaryotes > Bacteria > Betaproteobacteria > Massilia)
Derived from the reference map by orthology, which does not show that the pathway is active here.
Class: Metabolism > Carbohydrate metabolism

## GDP-Man biosynthesis, Fru-6P => GDP-Man (module M01000, complete in this genome)
Step 1: D-Fructose 6-phosphate <=> D-Mannose 6-phosphate. D-Mannose 6-phosphate <=> D-Fructose 6-phosphate (R00772, EC 5.3.1.8). Catalysed by mannose-1-phosphate guanylyltransferase / mannose-6-phosphate isomerase: MasN3_17160.
Step 2: D-Mannose 6-phosphate <=> D-Mannose 1-phosphate (R01818, EC 5.4.2.8). Catalysed by phosphomannomutase / phosphoglucomutase: pgm_2 (MasN3_44850).
Step 3: D-Mannose 1-phosphate => GDP-mannose. GTP + D-Mannose 1-phosphate <=> Diphosphate + GDP-mannose (R00885, EC 2.7.7.13). Catalysed by mannose-1-phosphate guanylyltransferase / mannose-6-phosphate isomerase: MasN3_17160.

## GDP-6-deoxy-Tal biosynthesis, GDP-Man => GDP-6-deoxy-Tal (module M01019, complete in this genome)
Step 1: GDP-mannose => GDP-4-dehydro-6-deoxy-D-mannose. GDP-mannose <=> GDP-4-dehydro-6-deoxy-D-mannose + H2O (R00888, EC 4.2.1.47). Catalysed by GDPmannose 4,6-dehydratase: gmd_1 (MasN3_16950), gmd_2 (MasN3_46420).
Step 2: GDP-4-dehydro-6-deoxy-D-mannose => GDP-6-deoxy-D-talose. GDP-6-deoxy-D-talose + NAD+ <=> GDP-4-dehydro-6-deoxy-D-mannose + NADH + H+ (R03396, EC 1.1.1.135). Catalysed by GDP-6-deoxy-D-talose 4-dehydrogenase: MasN3_46410. Alternatively: GDP-6-deoxy-D-talose + NADP+ <=> GDP-4-dehydro-6-deoxy-D-mannose + NADPH + H+ (R03398, EC 1.1.1.135). Catalysed by GDP-6-deoxy-D-talose 4-dehydrogenase: MasN3_46410.

## Further reactions
GDP-4-dehydro-6-deoxy-D-mannose => GDP-L-fucose. GDP-L-fucose + NADP+ <=> GDP-4-dehydro-6-deoxy-D-mannose + NADPH + H+ (R05692, EC 1.1.1.271). Catalysed by GDP-L-fucose synthase: wcaG (MasN3_16960).
D-Fructose 6-phosphate => D-Fructose 1,6-bisphosphate. ATP + D-Fructose 6-phosphate <=> ADP + D-Fructose 1,6-bisphosphate (R00756, EC 2.7.1.11). Catalysed by ATP-dependent phosphofructokinase / diphosphate-dependent phosphofructokinase: MasN3_30190.
D-Fructose 1,6-bisphosphate => D-Fructose 6-phosphate. D-Fructose 1,6-bisphosphate + H2O <=> D-Fructose 6-phosphate + Orthophosphate (R00762, EC 3.1.3.11). Catalysed by fructose-1,6-bisphosphatase I: fbp_2 (MasN3_43370).
D-Fructose 6-phosphate <=> D-Fructose 1,6-bisphosphate. Diphosphate + D-Fructose 6-phosphate <=> Orthophosphate + D-Fructose 1,6-bisphosphate (R00764, EC 2.7.1.90). Catalysed by ATP-dependent phosphofructokinase / diphosphate-dependent phosphofructokinase: MasN3_30190.
D-Fructose 1,6-bisphosphate <=> D-Glyceraldehyde 3-phosphate. D-Fructose 1,6-bisphosphate <=> Glycerone phosphate + D-Glyceraldehyde 3-phosphate (R01068, EC 4.1.2.13). Catalysed by fructose-bisphosphate aldolase, class II: cbbA (MasN3_46960).
D-Glyceraldehyde 3-phosphate <=> Glycerone phosphate (R01015, EC 5.3.1.1). Catalysed by triosephosphate isomerase (TIM): tpiA (MasN3_35860).
D-Fructose 1-phosphate <=> Glycerone phosphate + D-Glyceraldehyde (R02568, EC 4.1.2.13). Catalysed by fructose-bisphosphate aldolase, class II: cbbA.
D-Mannose => D-Mannose 6-phosphate. Protein N(pi)-phospho-L-histidine + D-Mannose <=> Protein histidine + D-Mannose 6-phosphate (R02630, EC 2.7.1.191). Catalysed by mannose PTS system EIIA component: MasN3_10070.
L-Rhamnose <=> L-Rhamnulose (R02437, EC 5.3.1.14). Catalysed by L-rhamnose isomerase / sugar isomerase: MasN3_20650.
2,4-Diketo-3-deoxy-L-fuconate => (S)-Lactate. 2,4-Diketo-3-deoxy-L-fuconate + H2O <=> (S)-Lactate + Pyruvate (R10691, EC 3.7.1.26). Catalysed by 2,4-didehydro-3-deoxy-L-rhamnonate hydrolase: MasN3_45920.
L-Fucose => L-Fucono-1,5-lactone. L-Fucose + NAD+ <=> L-Fucono-1,5-lactone + NADH + H+ (R08926, EC 1.1.1.122). Catalysed by D-threo-aldose 1-dehydrogenase: MasN3_22520.
D-Mannitol 1-phosphate <=> Mannitol. D-Mannitol 1-phosphate + H2O <=> Mannitol + Orthophosphate (R02167, EC 3.1.3.22). Catalysed by mannitol-1-/sugar-/sorbitol-6-phosphatase: MasN3_45660.

## Modules complete in this genome
GDP-L-Fuc biosynthesis, GDP-Man => GDP-L-Fuc (M01016)
GDP-Man biosynthesis, Fru-6P => GDP-Man (M01000)
GDP-6-deoxy-Tal biosynthesis, GDP-Man => GDP-6-deoxy-Tal (M01019)
